Organism: Durio zibethinus
Source: MapMan bin assignment (PLAZA 5.0)

Genes assigned to this bin (4):
Duzib205G0235 Duzib150G1039 Duzib168G2293 Duzib084G1223

MapMan bin: Vesicle trafficking > endocytic trafficking > Retromer-mediated protein recycling > Retromer complex > component VPS26
Identifier: 22.4.2.1.3
Parent bin: Vesicle trafficking > endocytic trafficking > Retromer-mediated protein recycling > Retromer complex
